# Furfural degradation - Pacificitalea manganoxidans
KEGG pathway cmag00365
Organism: Pacificitalea manganoxidans (Prokaryotes > Bacteria > Alphaproteobacteria > Pacificitalea)
Derived from the reference map by orthology, which does not show that the pathway is active here.
Class: Metabolism > Xenobiotics biodegradation and metabolism

Reactions
- 2-Furoate => 2-Furoyl-CoA. ATP + 2-Furoate + CoA <=> AMP + Diphosphate + 2-Furoyl-CoA (R02986, EC 6.2.1.31). Catalysed by 2-furoate---CoA ligase: CBW24_14185.
- 2-Furoyl-CoA => S-(5-Hydroxy-2-furoyl)-CoA. 2-Furoyl-CoA + Acceptor + H2O <=> S-(5-Hydroxy-2-furoyl)-CoA + Reduced acceptor (R02987, EC 1.3.99.8). Catalysed by 2-furoyl-CoA dehydrogenase large subunit: CBW24_14200; 2-furoyl-CoA dehydrogenase FAD binding subunit: CBW24_14195; 2-furoyl-CoA dehydrogenase 2Fe-2S iron sulfur subunit: CBW24_14190.
- 2-Oxoglutaryl-CoA => 2-Oxoglutarate. 2-Oxoglutaryl-CoA + H2O <=> 2-Oxoglutarate + CoA (R10210). Catalysed by 2-oxoglutaroyl-CoA hydrolase: CBW24_14180.
